Arginine biosynthesis in Acidianus hospitalis W1

Genome GCF_000213215.1 (Crenarchaeota); 10 of 12 orthologous groups present.

- ArgB, N-acetylglutamate kinase (COG0548; EC 2.7.2.8): AHOS_RS04575 (WP_013775686.1, 262 aa)
  N-acetyl-L-glutamate + ATP = N-acetyl-L-glutamyl 5-phosphate + ADP
- ArgC, N-acetyl-gamma-glutamylphosphate reductase (COG0002; EC 1.2.1.38): AHOS_RS04570 (WP_013775685.1, 349 aa)
  N-acetyl-L-glutamate 5-semialdehyde + phosphate + NADP(+) = N-acetyl-L-glutamyl 5-phosphate + NADPH + H(+)
- ArgD, Acetylornithine aminotransferase (COG0160; EC 2.6.1.11): AHOS_RS02210 (WP_013775235.1, 441 aa)
  N(2)-acetyl-L-ornithine + 2-oxoglutarate = N-acetyl-L-glutamate 5-semialdehyde + L-glutamate
- ArgD, Acetylornithine aminotransferase (COG4992; EC 2.6.1.11;EC 2.6.1.17): AHOS_RS04595 (WP_013775690.1, 387 aa)
  N(2)-acetyl-L-ornithine + 2-oxoglutarate = N-acetyl-L-glutamate 5-semialdehyde + L-glutamate; N-succinyl-(2S,6S)-2,6-diaminopimelate + 2-oxoglutarate = (S)-2-succinylamino-6-oxoheptanedioate + L-glutamate
- ArgE, Acetylornithine deacetylase (COG0624; EC 3.5.1.16): AHOS_RS00840 (WP_013774976.1, 216 aa), AHOS_RS01000 (WP_048054469.1, 409 aa), AHOS_RS02000 (WP_013775194.1, 437 aa), AHOS_RS04600 (WP_013775691.1, 346 aa), AHOS_RS12185 (WP_052302206.1, 99 aa)
  N(2)-acetyl-L-ornithine + H2O = L-ornithine + acetate
- CarA, Carbamoylphosphate synthase small subunit (COG0505; EC 6.3.5.5): AHOS_RS05705 (WP_013775907.1, 370 aa)
  hydrogencarbonate + L-glutamine + 2 ATP + H2O = carbamoyl phosphate + L-glutamate + 2 ADP + phosphate + 2 H(+)
- CarB, Carbamoylphosphate synthase large subunit (COG0458; EC 6.3.5.5): AHOS_RS05700 (WP_013775906.1, 1045 aa)
  hydrogencarbonate + L-glutamine + 2 ATP + H2O = carbamoyl phosphate + L-glutamate + 2 ADP + phosphate + 2 H(+)
- ArgF, Ornithine carbamoyltransferase (COG0078; EC 2.1.3.3): AHOS_RS07075 (WP_013776165.1, 307 aa)
  carbamoyl phosphate + L-ornithine = L-citrulline + phosphate + H(+)
- ArgG, Argininosuccinate synthase (COG0137; EC 6.3.4.5): AHOS_RS05715 (WP_013775909.1, 392 aa)
  L-citrulline + L-aspartate + ATP = 2-(N(omega)-L-arginino)succinate + AMP + diphosphate + H(+)
- ArgH, Argininosuccinate lyase (COG0165; EC 4.3.2.1): AHOS_RS05710 (WP_013775908.1, 445 aa)
  2-(N(omega)-L-arginino)succinate = fumarate + L-arginine
Not found in this genome: ArgA (COG1246), ArgJ (COG1364)
